# Cell cycle organisation > cell cycle control > regulation > regulatory kinase (WEE1)

Organism: Triticum dicoccoides
Source: MapMan bin assignment (PLAZA 5.0)

Genes assigned to this bin (2):
- TRIDC6AG012930
- TRIDC6BG018050

Identifier: 13.1.2.4
Parent bin: Cell cycle organisation > cell cycle control > regulation
